Thiamine diphosphate biosynthesis in Candidatus Sodalis pierantonii str. SOPE

Class: Cofactor biosynthesis. Proteins placed by automatic annotation (unreviewed entries).

Sub-pathway: 4-methyl-5-(2-phosphoethyl)-thiazole from 5-(2-hydroxyethyl)-4-methylthiazole
Step 1 of 1: hydroxyethylthiazole kinase (EC 2.7.1.50). Genes: thiM (SOPEG_3055, W0HKX7)
  5-(2-hydroxyethyl)-4-methylthiazole + ATP = 4-methyl-5-(2-phosphooxyethyl)-thiazole + ADP + H(+) [RHEA:24212]

Sub-pathway: thiamine phosphate from 4-amino-2-methyl-5-diphosphomethylpyrimidine and 4-methyl-5-(2-phosphoethyl)-thiazole
Step 1 of 1: thiamine phosphate synthase (EC 2.5.1.3). Genes: thiE (SOPEG_3554, W0HLM5)
  2-[(2R,5Z)-2-carboxy-4-methylthiazol-5(2H)-ylidene]ethyl phosphate + 4-amino-2-methyl-5-(diphosphooxymethyl)pyrimidine + 2 H(+) = thiamine phosphate + CO2 + diphosphate [RHEA:47844]
  2-(2-carboxy-4-methylthiazol-5-yl)ethyl phosphate + 4-amino-2-methyl-5-(diphosphooxymethyl)pyrimidine + 2 H(+) = thiamine phosphate + CO2 + diphosphate [RHEA:47848]
  4-methyl-5-(2-phosphooxyethyl)-thiazole + 4-amino-2-methyl-5-(diphosphooxymethyl)pyrimidine + H(+) = thiamine phosphate + diphosphate [RHEA:22328]

Sub-pathway: thiamine diphosphate from thiamine phosphate
Step 1 of 1: thiamine-phosphate kinase (EC 2.7.4.16). Genes: thiL (SOPEG_4025, W0HS81)
  thiamine phosphate + ATP = thiamine diphosphate + ADP [RHEA:15913]

Not placed at a step:
Member: tRNA uracil 4-sulfurtransferase (EC 2.8.1.4). Genes: thiI (SOPEG_4019, W0HS77)
  [ThiI sulfur-carrier protein]-S-sulfanyl-L-cysteine + a uridine in tRNA + 2 reduced [2Fe-2S]-[ferredoxin] + ATP + H(+) = [ThiI sulfur-carrier protein]-L-cysteine + a 4-thiouridine in tRNA + 2 oxidized [2Fe-2S]-[ferredoxin] + AMP + diphosphate [RHEA:24176]
  [ThiS sulfur-carrier protein]-C-terminal Gly-Gly-AMP + S-sulfanyl-L-cysteinyl-[cysteine desulfurase] + AH2 = [ThiS sulfur-carrier protein]-C-terminal-Gly-aminoethanethioate + L-cysteinyl-[cysteine desulfurase] + A + AMP + 2 H(+) [RHEA:43340]
Member: phosphomethylpyrimidine synthase (EC 4.1.99.17). Genes: thiC (SOPEG_3553, W0HRG2)
  5-amino-1-(5-phospho-beta-D-ribosyl)imidazole + S-adenosyl-L-methionine = 4-amino-2-methyl-5-(phosphooxymethyl)pyrimidine + CO + 5'-deoxyadenosine + formate + L-methionine + 3 H(+) [RHEA:24840]
Other members. Genes: thiD (SOPEG_3054, W0HQP6)
